# Steroid degradation - Burkholderia ubonensis
KEGG pathway bub00984
Organism: Burkholderia ubonensis (Prokaryotes > Bacteria > Betaproteobacteria > Burkholderia)
The steps and any description are KEGG's general ones. This genome's genes are matched to them by orthology.
Class: Metabolism > Xenobiotics biodegradation and metabolism

Reactions:
Cholesterol => Cholest-4-en-3-one. Cholesterol + Oxygen <=> Cholest-4-en-3-one + Hydrogen peroxide (R01459, EC 1.1.3.6). Catalysed by cholesterol oxidase: BW23_3407.
3-[(3aS,4S,5R,7aS)-5-Hydroxy-7a-methyl-1-oxooctahydro-1H-inden-4-yl]-3-oxopropanoyl-CoA => Acetyl-CoA + (3aS,4S,5R,7aS)-5-Hydroxy-7a-methyl-1-oxooctahydro-1H-indene-4-carboxyl-CoA. 3-[(3aS,4S,5R,7aS)-5-Hydroxy-7a-methyl-1-oxooctahydro-1H-inden-4-yl]-3-oxopropanoyl-CoA + CoA <=> (3aS,4S,5R,7aS)-5-Hydroxy-7a-methyl-1-oxooctahydro-1H-indene-4-carboxyl-CoA + Acetyl-CoA (R13479, EC 2.3.1.16). Catalysed by acetyl-CoA acyltransferase: BW23_2175, BW23_3087.
9-Carboxy-6-methyl-3,7-dioxononanoyl-CoA => Acetyl-CoA + 7-Carboxy-4-methyl-5-oxoheptanoyl-CoA. 9-Carboxy-6-methyl-3,7-dioxononanoyl-CoA + CoA <=> 7-Carboxy-4-methyl-5-oxoheptanoyl-CoA + Acetyl-CoA (R13483, EC 2.3.1.16). Catalysed by acetyl-CoA acyltransferase: BW23_2175, BW23_3087.
(25R)-3-Oxocholest-4-en-26-oyl-CoA <=> (25S)-3-Oxocholest-4-en-26-oyl-CoA (R13462, EC 5.1.99.4). Catalysed by alpha-methylacyl-CoA racemase: BW23_3898.
3,24-Dioxocholest-4-en-26-oyl-CoA => Propanoyl-CoA + 3-Oxochol-4-en-24-oyl-CoA. 3,24-Dioxocholest-4-en-26-oyl-CoA + CoA <=> 3-Oxochol-4-en-24-oyl-CoA + Propanoyl-CoA (R13467, EC 2.3.1.16). Catalysed by acetyl-CoA acyltransferase: BW23_2175, BW23_3087.
3,22-Dioxochol-4-en-24-oyl-CoA => Acetyl-CoA + 3-Oxopregnene-20-carboxyl-CoA. 3,22-Dioxochol-4-en-24-oyl-CoA + CoA <=> 3-Oxopregnene-20-carboxyl-CoA + Acetyl-CoA (R13471, EC 2.3.1.16). Catalysed by acetyl-CoA acyltransferase: BW23_2175, BW23_3087.
